# O-Antigen nucleotide sugar biosynthesis - Streptomyces secundicynarae
KEGG pathway ssec00541
Organism: Streptomyces secundicynarae (Prokaryotes > Bacteria > Actinomycetota > Streptomyces)
Derived from the reference map by orthology, which does not show that the pathway is active here.
Only part of this genome's gene assignments is listed here.
Class: Metabolism > Glycan biosynthesis and metabolism

Reactions
dTDP-4-dehydro-beta-L-rhamnose => dTDP-L-rhamnose. dTDP-L-rhamnose + NADP+ <=> dTDP-4-dehydro-beta-L-rhamnose + NADPH + H+ (R02777, EC 1.1.1.133). Catalysed by dTDP-4-dehydrorhamnose reductase: rfbD (ABZO29_05955), rfbD (ABZO29_06730).
GDP-mannose => GDP-4-dehydro-6-deoxy-D-mannose. GDP-mannose <=> GDP-4-dehydro-6-deoxy-D-mannose + H2O (R00888, EC 4.2.1.47). Catalysed by GDPmannose 4,6-dehydratase: gmd (ABZO29_28250).
UDP-N-acetyl-alpha-D-glucosamine <=> UDP-N-acetyl-D-mannosamine (R00420, EC 5.1.3.14). Catalysed by UDP-N-acetylglucosamine 2-epimerase (non-hydrolysing): wecB (ABZO29_06755).
D-Mannose 1-phosphate <=> GDP-mannose. GTP + D-Mannose 1-phosphate <=> Diphosphate + GDP-mannose (R00885, EC 2.7.7.13). Catalysed by mannose-1-phosphate guanylyltransferase: ABZO29_26445.
D-Glucose 1-phosphate <=> UDP-glucose. UTP + D-Glucose 1-phosphate <=> Diphosphate + UDP-glucose (R00289, EC 2.7.7.9). Catalysed by UTP--glucose-1-phosphate uridylyltransferase: galU (ABZO29_25585).
N-Acetyl-alpha-D-glucosamine 1-phosphate => UDP-N-acetyl-alpha-D-glucosamine. UTP + N-Acetyl-alpha-D-glucosamine 1-phosphate <=> Diphosphate + UDP-N-acetyl-alpha-D-glucosamine (R00416, EC 2.7.7.23). Catalysed by bifunctional UDP-N-acetylglucosamine pyrophosphorylase / glucosamine-1-phosphate N-acetyltransferase: glmU (ABZO29_25915).

Modules complete in this genome
dTDP-L-Rha biosynthesis, Glc-1P => dTDP-L-Rha (M00793)
